Path2Models BMID000000140980: Folate biosynthesis
Organism: Erwinia carotovora subsp. atroseptica (strain SCRI 1043 / ATCC BAA-672)
29 reactions and 31 genes.
The model assigns no subsystems; reactions are grouped by the KEGG pathway of their KEGG reaction, so a group may be only a fragment of its pathway. Arrows are two-way because the pipeline did not curate directions.

reaction | equation | compartment | EC | gene rule | PMID
MNXR14999_i: dihydrofolate:NAD+ oxidoreductase | H(+) + NADH(2-) + folate <-> dihydrofolate(2-) + NAD(+) | intracellular | 1.5.1.3 | ECA3864 | -
MNXR14705_i: 5,6,7,8-tetrahydrofolate:NAD+ oxidoreductase | H(+) + NADH(2-) + dihydrofolate(2-) <-> (6S)-5,6,7,8-tetrahydrofolate + NAD(+) | intracellular | 1.5.1.3 | ECA2018 or ECA3864 | -
MNXR14706_i: 5,6,7,8-tetrahydrofolate:NAD+ oxidoreductase | 2 H(+) + 2 NADH(2-) + folate <-> (6S)-5,6,7,8-tetrahydrofolate + 2 NAD(+) | intracellular | 1.5.1.3 | ECA3864 | -
MNXR1561_i: 5,6,7,8-tetrahydrofolate:NADP+ oxidoreductase | H(+) + dihydrofolate(2-) + NADPH <-> NADP(+) + (6S)-5,6,7,8-tetrahydrofolate | intracellular | 1.5.1.3 | ECA2018 or ECA3864 or MetaCyc_GJNB_3940_MONOMER | -
MNXR2269_i: dihydrofolate:NADP+ oxidoreductase | H(+) + NADPH + folate <-> dihydrofolate(2-) + NADP(+) | intracellular | 1.5.1.3 | ECA3864 | -
MNXR32670_i: 7,8-dihydropteroate:L-glutamate ligase (ADP-forming) | H(+) + dihydrofolate(2-) + ADP + phosphate <-> ATP + L-glutamate + 7,8-dihydropteroate | intracellular | 6.3.2.12, 6.3.2.17 | ECA3055 or MetaCyc_GJNB_3103_MONOMER | -
MNXR55231_i: 2-amino-4-hydroxy-6-hydroxymethyl-7,8-dihydropteridine-diphosphate:4-aminobenzoate 2-amino-4-hydroxydihydropteridine-6-methenyltransferase | 2-Amino-4-hydroxy-6-hydroxymethyl-7,8-dihydropteridine diphosphate + 4-aminobenzoate <-> diphosphate(3-) + 7,8-dihydropteroate | intracellular | 2.5.1.15 | ECA0699 or MetaCyc_GJNB_716_MONOMER | -
MNXR1587_i: 2-amino-4-hydroxy-6-hydroxymethyl-7,8-dihydropteridine:4-aminobenzoate 2-amino-4-hydroxydihydropteridine-6-methenyltransferase | H2O + 7,8-dihydropteroate <-> 4-aminobenzoate + 2-amino-6-(hydroxymethyl)-7,8-dihydropteridin-4-ol | intracellular | 2.5.1.15 | ECA0699 | -
MNXR55638_i: ATP:2-amino-4-hydroxy-6-hydroxymethyl-7,8-dihydropteridine 6'-pyrophosphotransferase | H(+) + 2-Amino-4-hydroxy-6-hydroxymethyl-7,8-dihydropteridine diphosphate + AMP <-> ATP + 2-amino-6-(hydroxymethyl)-7,8-dihydropteridin-4-ol | intracellular | 2.7.6.3 | ECA3320 or MetaCyc_GJNB_3376_MONOMER | -
MNXR1567_i: 2-amino-4-hydroxy-6-(D-erythro-1,2,3-trihydroxypropyl)-7,8-dihydropteridine glycolaldehyde-lyase | 7,8-dihydroneopterin <-> glycolaldehyde + 2-amino-6-(hydroxymethyl)-7,8-dihydropteridin-4-ol | intracellular | 4.1.2.25 | ECA3590 or MetaCyc_GJNB_3664_MONOMER | -
MNXR467_i: 4-amino-4-deoxychorismate pyruvate-lyase | H(+) + pyruvate + 4-aminobenzoate <-> 4-amino-4-deoxychorismate(1-) | intracellular | 4.1.3.38 | ECA1800 or MetaCyc_GJNB_1841_MONOMER or MetaCyc_GJNB_1840_MONOMER | -
MNXR30623_i: chorismate:L-glutamine aminotransferase | chorismate(2-) + L-glutamine zwitterion <-> 4-amino-4-deoxychorismate(1-) + L-glutamate | intracellular | 2.6.1.85 | ECA2378 or ECA4066 or MetaCyc_GJNB_2422_MONOMER or MetaCyc_GJNB_4150_MONOMER | -
MNXR36005_i: Tetrahydrofolyl-[Glu](n):L-glutamate gamma-ligase (ADP-forming) | Tetrahydrofolyl-[Glu](n) + ATP + L-glutamate <-> Tetrahydrofolyl-[Glu](n) + ADP + phosphate | intracellular | 6.3.2.17 | ECA3055 | -
MNXR55940_i: Tetrahydrofolate:L-glutamate gamma-ligase (ADP-forming) | ATP + (6S)-5,6,7,8-tetrahydrofolate + L-glutamate <-> a tetrahydrofolate-glutamate + ADP + phosphate | intracellular | 6.3.2.17 | ECA3055 | -
MNXR61132_i: GTP 8,9-lyase (cyclic pyranopterin monophosphate-forming) | H2O + GTP <-> diphosphate(3-) + cyclic pyranopterin monophosphate hydrate | intracellular | 4.1.99.18 | ECA2815 or ECA2817 | -
MNXR61133_i: R09395 | cyclic pyranopterin monophosphate hydrate + 2 a sulfur acceptor <-> Molybdopterin | intracellular | - | ECA2813 or ECA2814 | -
MNXR1717_i: R04638 | H2O + 7,8-dihydroneopterin 3'-triphosphate(4-) <-> H(+) + diphosphate(3-) + 7,8-dihydroneopterin 3'-phosphate(2-) | intracellular | 3.6.1.-, 3.6.1.n4 | MetaCyc_GJNB_2538_MONOMER | -
MNXR1716_i: R04621 | phosphate + 7,8-dihydroneopterin <-> 7,8-dihydroneopterin 3'-phosphate(2-) + H2O | intracellular | 3.6.1.- | - | -
MNXR14707_i: 5,6,7,8-tetrahydrofolate:NADP+ oxidoreductase | 2 H(+) + 2 NADPH + folate <-> 2 NADP(+) + (6S)-5,6,7,8-tetrahydrofolate | intracellular | 1.5.1.3 | ECA3864 | -
MNXR8748_i: 7-aminomethyl-7-carbaguanine:NADP+ oxidoreductase | 3 H(+) + 7-cyano-7-deazaguanine + 2 NADPH <-> 7-ammoniomethyl-7-deazaguanine + 2 NADP(+) | intracellular | 1.7.1.13 | ECA1020 or MetaCyc_GJNB_1049_MONOMER | -
MNXR59148_i: GTP 8,9-hydrolase | H(+) + H2O + GTP <-> Formamidopyrimidine nucleoside triphosphate | intracellular | 3.5.4.16 | ECA2711 | -
MNXR59764_i: formamidopyrimidine nucleoside triphosphate amidohydrolase | H2O + Formamidopyrimidine nucleoside triphosphate <-> 2 H(+) + formate + triaminopyrimidine triphosphate | intracellular | 3.5.4.16 | ECA2711 | -
MNXR59765_i: 2,5-Diaminopyrimidine nucleoside triphosphate mutase | H(+) + triaminopyrimidine triphosphate <-> 2,5-Diamino-6-(5'-triphosphoryl-3',4'-trihydroxy-2'-oxopentyl)- amino-4-oxopyrimidine | intracellular | 3.5.4.16 | ECA2711 | -
MNXR59688_i: 2-Amino-4-hydroxy-6-(erythro-1,2,3-trihydroxypropyl) dihydropteridine triphosphate hydrolase | H(+) + H2O + 7,8-dihydroneopterin 3'-triphosphate(4-) <-> 2,5-Diamino-6-(5'-triphosphoryl-3',4'-trihydroxy-2'-oxopentyl)- amino-4-oxopyrimidine | intracellular | 3.5.4.16 | ECA2711 | -
MNXR19155_i: 7-carboxy-7-carbaguanine:ammonia ligase (ADP-forming) | H(+) + H2O + 7-cyano-7-deazaguanine + ADP + phosphate <-> NH4(+) + ATP + 7-carboxy-7-deazaguanine | intracellular | 6.3.4.20 | ECA1155 | -
MNXR61298_i: 6-carboxy-5,6,7,8-tetrahydropterin ammonia-lyase | H(+) + 6-carboxy-5,6,7,8-tetrahydropterin <-> NH4(+) + 7-carboxy-7-deazaguanine | intracellular | 4.3.99.3 | ECA3554 | -
MNXR603_i: 2-Amino-4-hydroxy-6-(erythro-1,2,3-trihydroxypropyl) dihydropteridine triphosphate phosphohydrolase (alkaline optimum) | 3 H2O + 7,8-dihydroneopterin 3'-triphosphate(4-) <-> 2 H(+) + 3 phosphate + 7,8-dihydroneopterin | intracellular | 3.1.3.1 | ECA4130 | -
MNXR4511_i: 2-amino-4-hydroxy-6-(erythro-1,2,3-trihydroxypropyl) dihydropteridine triphosphate lyase | H(+) + triphosphate(4-) + 6-pyruvoyl-5,6,7,8-tetrahydropterin <-> H(+) + 7,8-dihydroneopterin 3'-triphosphate(4-) | intracellular | 4.2.3.12 | ECA3553 or MetaCyc_GJNB_3627_MONOMER | -
MNXR19140_i: 7,8-dihydroneopterin 3'-triphosphate acetaldehyde-lyase (6-carboxy-5,6,7,8-tetrahydropterin and triphosphate-forming) | H(+) + H2O + 7,8-dihydroneopterin 3'-triphosphate(4-) <-> 2 H(+) + 6-carboxy-5,6,7,8-tetrahydropterin + triphosphate(4-) + acetaldehyde | intracellular | 4.1.2.50 | ECA3553 | -

Genes: ECA2018, ECA3864, MetaCyc_GJNB_3940_MONOMER, ECA2378, ECA4066, MetaCyc_GJNB_2422_MONOMER, MetaCyc_GJNB_4150_MONOMER, ECA1800, MetaCyc_GJNB_1841_MONOMER, MetaCyc_GJNB_1840_MONOMER, ECA3055, MetaCyc_GJNB_3103_MONOMER, ECA0699, MetaCyc_GJNB_716_MONOMER, ECA3320, MetaCyc_GJNB_3376_MONOMER, ECA3590, MetaCyc_GJNB_3664_MONOMER, ECA2711, ECA4130, ECA3553, MetaCyc_GJNB_3627_MONOMER, ECA2815, ECA2817, ECA2813, ECA2814, ECA3554, ECA1155, ECA1020, MetaCyc_GJNB_1049_MONOMER, MetaCyc_GJNB_2538_MONOMER